FAD biosynthesis in Algoriphagus hitonicola

Class: Cofactor biosynthesis. Proteins placed by automatic annotation (unreviewed entries).

Sub-pathway: FAD from FMN
Step 1 of 1: FAD synthase (EC 2.7.7.2); riboflavin kinase (EC 2.7.1.26). Genes: SAMN04487988_103155 (A0A1I2RA36)
  FMN + ATP + H(+) = FAD + diphosphate [RHEA:17237]
  riboflavin + ATP = FMN + ADP + H(+) [RHEA:14357]
